Selenocysteinyl-tRNA(Sec) biosynthesis in Desulfurococcus amylolyticus DSM 16532

Class: Aminoacyl-tRNA biosynthesis. Proteins placed by automatic annotation (unreviewed entries).

Sub-pathway: L-seryl-tRNA(Sec) from L-serine and tRNA(Sec)
Step 1 of 1: serine--tRNA ligase (EC 6.1.1.11). Genes: serS (Desfe_0602, I3XRC9)
  tRNA(Ser) + L-serine + ATP = L-seryl-tRNA(Ser) + AMP + diphosphate + H(+) [RHEA:12292]
  tRNA(Sec) + L-serine + ATP = L-seryl-tRNA(Sec) + AMP + diphosphate + H(+) [RHEA:42580]
